Organism: Rodentibacter trehalosifermentans. Proteins placed by automatic annotation (unreviewed entries).

Member: acyl phosphate:glycerol-3-phosphate acyltransferase (EC 2.3.1.275). Genes: plsY (BKK52_06135, A0A1V3J0D0)
  an acyl phosphate + sn-glycerol 3-phosphate = a 1-acyl-sn-glycero-3-phosphate + phosphate [RHEA:34075]
Member: phosphate acyltransferase (EC 2.3.1.274). Genes: plsX (BKK52_01860, A0A1V3J529)
  a fatty acyl-[ACP] + phosphate = an acyl phosphate + holo-[ACP] [RHEA:42292]

Pathway: phospholipid metabolism (lipid metabolism) in Rodentibacter trehalosifermentans.
